Molybdopterin biosynthesis in Andreesenia angusta

Class: Cofactor biosynthesis. Proteins placed by automatic annotation (unreviewed entries).

Member: molybdopterin molybdotransferase (EC 2.10.1.1). Genes: moeA_3 (EUAN_22910, A0A1S1V4A2), cinA_2 (EUAN_23110, A0A1S1V4J2), moeA_2 (EUAN_22900, A0A1S1V5G4), moeA_1 (EUAN_04390, A0A1S1V8C5)
  adenylyl-molybdopterin + molybdate = Mo-molybdopterin + AMP + H(+) [RHEA:35047]
Member: GTP 3',8-cyclase (EC 4.1.99.22). Genes: moaA (EUAN_22920, A0A1S1V6P3)
  GTP + AH2 + S-adenosyl-L-methionine = (8S)-3',8-cyclo-7,8-dihydroguanosine 5'-triphosphate + 5'-deoxyadenosine + L-methionine + A + H(+) [RHEA:49576]
Member: cyclic pyranopterin monophosphate synthase (EC 4.6.1.17). Genes: moaC (EUAN_22930, A0A1S1V4N6)
  (8S)-3',8-cyclo-7,8-dihydroguanosine 5'-triphosphate = cyclic pyranopterin phosphate + diphosphate [RHEA:49580]
Other members. Genes: mog (EUAN_22850, A0A1S1V413)
